A KEGG organism pathway
Organism: Abyssalbus ytuae (Prokaryotes > Bacteria > Bacteroidota > Abyssalbus)
Genes are placed on KEGG's reference pathway by orthology. The organism may not use every step.

Reaction sequence 1
1) L-Aspartate => Iminoaspartate. L-Aspartate + Oxygen <=> Iminoaspartate + Hydrogen peroxide (R00481, EC 1.4.3.16). Catalysed by L-aspartate oxidase: nadB (MQE35_11265).
2) Iminoaspartate => Quinolinate. Quinolinate + 2 H2O + Orthophosphate <=> Iminoaspartate + Glycerone phosphate (R04292, EC 2.5.1.72). Catalysed by quinolinate synthase: nadA (MQE35_11270).
3) Quinolinate => Nicotinate D-ribonucleotide. Nicotinate D-ribonucleotide + Diphosphate + CO2 <=> Quinolinate + 5-Phospho-alpha-D-ribose 1-diphosphate (R03348, EC 2.4.2.19). Catalysed by nicotinate-nucleotide pyrophosphorylase (carboxylating): nadC (MQE35_15720).
4) Nicotinate D-ribonucleotide <=> Deamino-NAD+. ATP + Nicotinate D-ribonucleotide <=> Diphosphate + Deamino-NAD+ (R03005, EC 2.7.7.18). Catalysed by nicotinate-nucleotide adenylyltransferase: MQE35_07795.
5) Deamino-NAD+ => NAD+. ATP + Deamino-NAD+ + Ammonia <=> AMP + Diphosphate + NAD+ (R00189, EC 6.3.1.5). Catalysed by NAD+ synthase: nadE (MQE35_04235).

Further reactions
* Succinate semialdehyde => Succinate. Succinate semialdehyde + NAD+ + H2O <=> Succinate + NADH + H+ (R00713, EC 1.2.1.16). Catalysed by succinate-semialdehyde dehydrogenase / glutarate-semialdehyde dehydrogenase: MQE35_18020.
* Succinate semialdehyde => Succinate. Succinate semialdehyde + NADP+ + H2O <=> Succinate + NADPH + H+ (R00714, EC 1.2.1.16, 1.2.1.79). Catalysed by succinate-semialdehyde dehydrogenase / glutarate-semialdehyde dehydrogenase: MQE35_18020.
* Nicotinate D-ribonucleotide <=> Nicotinate. Nicotinate D-ribonucleotide + Diphosphate + ADP + Orthophosphate <=> Nicotinate + 5-Phospho-alpha-D-ribose 1-diphosphate + ATP + H2O + H+ (R01724, EC 6.3.4.21). Catalysed by nicotinate phosphoribosyltransferase: MQE35_05905.
* Nicotinate D-ribonucleotide => Nicotinate D-ribonucleoside. Nicotinate D-ribonucleotide + H2O <=> Nicotinate D-ribonucleoside + Orthophosphate (R03346, EC 3.1.3.5). Catalysed by 5'-nucleotidase: MQE35_18325; 5'-nucleotidase: MQE35_05515; 5'/3'-nucleotidase: surE (MQE35_05345).
* Nicotinate D-ribonucleoside <=> Nicotinate. Nicotinate D-ribonucleoside + Orthophosphate <=> Nicotinate + alpha-D-Ribose 1-phosphate + H+ (R02295, EC 2.4.2.1). Catalysed by purine-nucleoside phosphorylase: MQE35_05545; purine-nucleoside phosphorylase: deoD (MQE35_18110).
* Nicotinamide => Nicotinate. Nicotinamide + H2O <=> Nicotinate + Ammonia (R01268, EC 3.5.1.19). Catalysed by nicotinamidase/pyrazinamidase: MQE35_05910.
* Nicotinamide D-ribonucleotide <=> NAD+. ATP + Nicotinamide D-ribonucleotide <=> Diphosphate + NAD+ (R00137, EC 2.7.7.18). Catalysed by nicotinate-nucleotide adenylyltransferase: MQE35_07795.
* NAD+ => NADP+. ATP + NAD+ <=> ADP + NADP+ (R00104, EC 2.7.1.23). Catalysed by NAD+ kinase: MQE35_06165.
* NAD+ => Nicotinamide. NAD+ + Histone N6-acetyl-L-lysine + H2O <=> Nicotinamide + Histone-L-lysine + O-Acetyl-ADP-ribose + H+ (R10633, EC 2.3.1.286). Catalysed by NAD-dependent protein deacetylase/lipoamidase: MQE35_15665.
* NAD+ => Nicotinamide. NAD+ + Protein N6-acetyl-L-lysine + H2O <=> Nicotinamide + Protein lysine + O-Acetyl-ADP-ribose + H+ (R10634, EC 2.3.1.286). Catalysed by NAD-dependent protein deacetylase/lipoamidase: MQE35_15665.
* Nicotinamide D-ribonucleotide => Nicotinamide-beta-riboside. Nicotinamide D-ribonucleotide + H2O <=> Nicotinamide-beta-riboside + Orthophosphate (R02323, EC 3.1.3.5). Catalysed by 5'-nucleotidase: MQE35_18325; 5'-nucleotidase: MQE35_05515; 5'/3'-nucleotidase: surE.
* Nicotinamide-beta-riboside <=> Nicotinamide. Nicotinamide-beta-riboside + Orthophosphate <=> Nicotinamide + alpha-D-Ribose 1-phosphate (R02294, EC 2.4.2.1). Catalysed by purine-nucleoside phosphorylase: MQE35_05545; purine-nucleoside phosphorylase: deoD.

The pathway described above: Nicotinate and nicotinamide metabolism - Abyssalbus ytuae
KEGG pathway fbm00760
Class: Metabolism > Metabolism of cofactors and vitamins

Modules complete in this genome
* NAD biosynthesis, aspartate => quinolinate => NAD (M00115)
